CDP-diacylglycerol biosynthesis in Aspergillus fijiensis CBS 313.89

Class: Phospholipid metabolism. Proteins placed by automatic annotation (unreviewed entries).

Sub-pathway: CDP-diacylglycerol from sn-glycerol 3-phosphate
Step 3 of 3: phosphatidate cytidylyltransferase (EC 2.7.7.41). Genes: BO72DRAFT_255866 (A0A8G1RLV8)
  a 1,2-diacyl-sn-glycero-3-phosphate + CTP + H(+) = a CDP-1,2-diacyl-sn-glycerol + diphosphate [RHEA:16229]

Not placed at a step:
Other members. Genes: BO72DRAFT_437830 (A0A8G1RG69)
